Secondary metabolism > terpenoids > hopanoid biosynthesis > squalene-hopene cyclase
Physcomitrium patens, MapMan bin assignment (PLAZA 5.0)

Identifier: 9.1.7.1
Parent bin: Secondary metabolism > terpenoids > hopanoid biosynthesis

Genes assigned to this bin (1):
- Pp3s46_360
